Carbohydrate-active enzymes of one genome, by CAZy family (locus or protein name [GenBank protein]).
Glycoside Hydrolases (GH) in 72 proteins; GlycosylTransferases (GT) in 46 proteins; Carbohydrate Esterases (CE) in 6 proteins; Carbohydrate-Binding Modules (CBM) in 12 proteins

GH1 (6): NFK08_06780 [WFX59721.1]; NFK08_16480 [WFX57340.1]; NFK08_17860 [WFX57591.1]; NFK08_15330 (AscB) [WFX57131.1]; NFK08_18635 (BglA) [WFX57734.1]; NFK08_00185 [WFX58512.1]
GH2 (2): NFK08_04810 [WFX59366.1]; NFK08_11410 [WFX56411.1]
GH3 (3): NFK08_15290 (BglX) [WFX57123.1]; NFK08_09315 [WFX60196.1]; NFK08_08580 (NagZ) [WFX60639.1]
GH4 (3): NFK08_00075 [WFX58491.1]; NFK08_09125 [WFX60163.1]; NFK08_16735 [WFX57391.1]
GH5 (1): NFK08_02545 [WFX58944.1]
GH8 (2): NFK08_21605 [WFX60769.1]; NFK08_21565 (BcsZ) [WFX60767.1]
GH13 (6): NFK08_12455 [WFX60680.1]; NFK08_11315 (TreY) [WFX60575.1]; NFK08_02290 (TreC) [WFX58897.1]; NFK08_14440 (AmyA) [WFX56967.1]; NFK08_00695 [WFX58605.1]; NFK08_10855 [WFX60489.1]
GH18 (1): NFK08_08965 [WFX60132.1]
GH18+CBM5+CBM5 (1): NFK08_07330 [WFX59830.1]
GH19+CBM73 (1): NFK08_07340 [WFX59832.1]
GH20 (1): NFK08_02310 [WFX58900.1]
GH23 (6): NFK08_03060 (SltY) [WFX59039.1]; NFK08_07335 (IagB) [WFX59831.1]; NFK08_13285 (EmtA) [WFX56752.1]; NFK08_18900 (MltC) [WFX60736.1]; NFK08_16870 (MltF) [WFX57418.1]; NFK08_07015 [WFX59768.1]
GH23+CBM50+CBM50 (1): NFK08_04020 (MltD) [WFX59216.1]
GH24 (8): NFK08_21500 (fragment) [WFX58255.1]; NFK08_05260 [WFX59448.1]; NFK08_06950 [WFX59755.1]; NFK08_14025 [WFX56891.1]; NFK08_17470 [WFX57520.1]; NFK08_19525 [WFX57893.1]; NFK08_12190 [WFX60674.1]; NFK08_14145 [WFX56914.1]
GH31 (3): NFK08_22435 [WFX58415.1]; NFK08_00350 (YicI) [WFX58541.1]; NFK08_06805 [WFX59726.1]
GH32 (2): NFK08_11490 [WFX56424.1]; NFK08_15180 [WFX57102.1]
GH36 (1): NFK08_22310 [WFX58390.1]
GH37 (2): NFK08_13265 [WFX56748.1]; NFK08_21485 [WFX58252.1]
GH38 (1): NFK08_06310 (MngB) [WFX59636.1]
GH43 (1): NFK08_03550 [WFX59132.1]
GH43+CBM91 (1): NFK08_02385 [WFX58913.1]
GH65 (1): NFK08_12420 [WFX56588.1]
GH73 (2): NFK08_00700 [WFX58606.1]; NFK08_08450 (FlgJ) [WFX60042.1]
GH77 (1): NFK08_21160 (MalQ) [WFX58193.1]
GH102 (1): NFK08_18255 (MltA) [WFX57668.1]
GH103 (1): NFK08_17780 (MltB) [WFX57575.1]
GH186 (2): NFK08_10920 [WFX60501.1]; NFK08_08245 (MdoG) [WFX60002.1]
GHnc (3): NFK08_00105 [WFX58497.1]; NFK08_14180 [WFX56921.1]; NFK08_08535 (YceG) [WFX60059.1]
GT2 (14): NFK08_19910 (WcaA) [WFX60749.1]; NFK08_00470 [WFX58564.1]; NFK08_00525 [WFX58574.1]; NFK08_21300 [WFX58219.1]; NFK08_19000 (PgaC) [WFX57798.1]; NFK08_11380 [WFX56405.1]; NFK08_21375 (ArnC) [WFX60762.1]; NFK08_15015 (WcaE) [WFX57070.1]; NFK08_00460 [WFX58562.1]; NFK08_08250 (MdoH) [WFX60003.1]; NFK08_21575 (BcsA) [WFX58268.1]; NFK08_14895 [WFX57047.1]; NFK08_15035 (WcaA) [WFX57073.1]; NFK08_14875 [WFX57043.1]
GT4 (4): NFK08_14960 (WcaL) [WFX57059.1]; NFK08_00475 [WFX58565.1]; NFK08_00480 [WFX58566.1]; NFK08_14990 (WcaI) [WFX57065.1]
GT4+GT2 (1): NFK08_14910 [WFX57050.1]
GT5 (1): NFK08_21200 (GlgA) [WFX60760.1]
GT9 (3): NFK08_00490 (RfaC) [WFX58568.1]; NFK08_00495 (RfaF) [WFX58569.1]; NFK08_00485 (RfaQ) [WFX58567.1]
GT19 (1): NFK08_03870 (LpxB) [WFX59193.1]
GT20 (1): NFK08_13820 (OtsA) [WFX56854.1]
GT26 (1): NFK08_21895 (RffM) [WFX58318.1]
GT28 (1): NFK08_03450 (MurG) [WFX59112.1]
GT30 (1): NFK08_00465 (WaaA) [WFX58563.1]
GT35 (2): NFK08_21195 (GlgP) [WFX58200.1]; NFK08_21165 (MalP) [WFX58194.1]
GT51 (4): NFK08_20245 (MtgA) [WFX58026.1]; NFK08_21065 (MrcA) [WFX58174.1]; NFK08_16720 (PbpC) [WFX57388.1]; NFK08_03715 (MrcB) [WFX59162.1]
GT56 (1): NFK08_21905 [WFX58320.1]
GT83 (1): NFK08_21360 (ArnT) [WFX58231.1]
GT84+GH189+GH94 (1): NFK08_12240 [WFX56559.1]
GT119 (2): NFK08_05965 (MrdB) [WFX59579.1]; NFK08_03445 (FtsW) [WFX59111.1]
GT120 (1): NFK08_21900 (WzyE) [WFX58319.1]
GT121 (1): NFK08_00520 [WFX60786.1]
GTnc (4): NFK08_15025 (WcaC) [WFX57071.1]; NFK08_14905 (fragment) [WFX57049.1]; NFK08_14915 [WFX57051.1]; NFK08_00530 [WFX58575.1]
CE4 (1): NFK08_07940 (PuuE) [WFX59945.1]
CE4+GH153 (1): NFK08_18995 (PgaB) [WFX57797.1]
CE8 (1): NFK08_06490 [WFX59663.1]
CE9 (1): NFK08_06115 (NagA) [WFX59599.1]
CE11 (1): NFK08_03480 (LpxC) [WFX59118.1]
CEnc (1): NFK08_09130 (ChbG) [WFX60164.1]
CBM34+GH13 (1): NFK08_04485 (MalZ) [WFX59303.1]
CBM48+GH13 (4): NFK08_21210 (GlgX) [WFX58202.1]; NFK08_11320 (TreZ) [WFX60576.1]; NFK08_21215 (GlgB) [WFX58203.1]; NFK08_11310 (GlgX) [WFX60574.1]
CBM50 (3): NFK08_18570 (ActS) [WFX57722.1]; NFK08_13620 (MepM) [WFX56816.1]; NFK08_18015 (NlpD) [WFX57621.1]

Name of this entry: Enterobacter roggenkampii RHB21-E1-C01.